Pathway: Biosynthesis of various plant secondary metabolites - Jatrophihabitans sp. GAS493
KEGG pathway jat00999
Organism: Jatrophihabitans sp. GAS493 (Prokaryotes > Bacteria > Actinomycetota > Jatrophihabitans)
Genes are placed on KEGG's reference pathway by orthology. The organism may not use every step.
Only part of this genome's gene assignments is listed here.
Class: Metabolism > Biosynthesis of other secondary metabolites

[Reactions]
* cis-beta-D-Glucosyl-2-hydroxycinnamate => cis-2-Hydroxycinnamate. cis-beta-D-Glucosyl-2-hydroxycinnamate + H2O <=> cis-2-Hydroxycinnamate + D-Glucose (R04998, EC 3.2.1.21). Catalysed by beta-glucosidase: SAMN05892883_1625, SAMN05892883_3761.
